Organism: Neolewinella marina. Proteins placed by automatic annotation (unreviewed entries).

Sub-pathway: 7,8-dihydroneopterin triphosphate from GTP
Step 1 of 1: GTP cyclohydrolase I (EC 3.5.4.16). Genes: folE (CGL56_09280, A0A2G0CFB1)
  GTP + H2O = 7,8-dihydroneopterin 3'-triphosphate + formate + H(+) [RHEA:17473]

Pathway: 7,8-dihydroneopterin triphosphate biosynthesis (cofactor biosynthesis) in Neolewinella marina.
